Protein digestion and absorption - Ursus arctos (brown bear)
KEGG pathway uah04974
Organism: Ursus arctos (brown bear) (Eukaryotes > Animals > Mammals > Carnivora)
Derived from the reference map by orthology, which does not show that the pathway is active here.
Class: Organismal Systems > Digestive system

Protein is a dietary component essential for nutritional homeostasis in humans. Normally, ingested protein undergoes a complex series of degradative processes following the action of gastric, pancreatic and small intestinal enzymes. The result of this proteolytic activity is a mixture of amino acids and small peptides. Amino acids (AAs) are transported into the enterocyte (intestinal epithelial cell) by a variety of AA transporters that are specific for cationic (basic) AA, neutral AA, and anionic (acidic) AA. Small peptides are absorbed into enterocytes by the PEPT1 transporter. Inside enterocytes peptides are hydrolyzed, and the resulting amino acids are released together with those absorbed by AA transporters into blood via multiple, basolateral, AA transporters. Hydrolysis-resistant peptides, however, are transported out of the cells by a basolateral peptide transporter that has not been identified molecularly.

[Interactions and regulation (reference wiring, genes placed by orthology)]
* Hydrochloric acid activates 113246924 [PGA]/113246975 [PGA].

[Genes]
* DPP4 (113250838): dipeptidyl peptidase 4 [K01278; EC 3.4.14.5]
* PRCP (113269378): lysosomal Pro-X carboxypeptidase isoform X2 [K01285; EC 3.4.16.2]
* CPB1 (113254039): carboxypeptidase B [K01291; EC 3.4.17.2]
* CPA2 (113264205): carboxypeptidase A2 [K01298; EC 3.4.17.15]
* CPB2 (113251347): carboxypeptidase B2 [K01300; EC 3.4.17.20]
* 113251739: chymotrypsinogen B-like [K01310; EC 3.4.21.1]
* 113252497: chymotrypsinogen 2 isoform X1 [K01310; EC 3.4.21.1]
* 113249649: serine protease 1-like [K01312; EC 3.4.21.4]
* 113249808: serine protease 1 [K01312; EC 3.4.21.4]
* 113265755: anionic trypsin [K01312; EC 3.4.21.4]
* 113268223: proproteinase E [K01345; EC 3.4.21.70]
* MME (113254091): neprilysin [K01389; EC 3.4.24.11]
* MEP1A (113261230): meprin A subunit alpha [K01395; EC 3.4.24.18]
* FXYD2 (113260011): sodium/potassium-transporting ATPase subunit gamma isoform X1 [K01538]
* ATP1A3 (113243247): sodium/potassium-transporting ATPase subunit alpha-3 [K01539; EC 7.2.2.13]
* ATP1A1 (113244381): sodium/potassium-transporting ATPase subunit alpha-1 isoform X3 [K01539; EC 7.2.2.13]
* 113246653: sodium/potassium-transporting ATPase subunit alpha-4 [K01539; EC 7.2.2.13]
* 113246737: sodium/potassium-transporting ATPase subunit alpha-2 [K01539; EC 7.2.2.13]
* ATP1B3 (113254012): sodium/potassium-transporting ATPase subunit beta-3 isoform X2 [K01540]
* ATP1B1 (113262865): sodium/potassium-transporting ATPase subunit beta-1 [K01540]
* ATP1B4 (113270910): protein ATP1B4 isoform X1 [K01540]
* ATP1B2 (113271155): sodium/potassium-transporting ATPase subunit beta-2 [K01540]
* KCNE3 (113269313): potassium voltage-gated channel Isk-related subfamily E member 3 [K04897]
* KCNK5 (113243894): potassium channel subfamily K member 5 [K04916]
* KCNQ1 (113243965): potassium voltage-gated channel KQT-like subfamily member 1 [K04926]
* KCNN4 (113243484): potassium intermediate/small conductance calcium-activated channel subfamily N member 4 [K04945]
* KCNJ13 (113250338): potassium inwardly-rectifying channel subfamily J member 13 [K05006]
* SLC6A19 (113260785): sodium-dependent neutral amino acid transporter B(0)AT1 [K05334]
* SLC1A1 (113270170): excitatory amino acid transporter 3 [K05612]
* SLC1A5 (113243390): neutral amino acid transporter B(0) [K05616]
* SLC8A1 (113241704): sodium/calcium exchanger 1 isoform X3 [K05849]
* SLC8A2 (113243369): sodium/calcium exchanger 2 isoform X1 [K05849]
* SLC8A3 (113270386): sodium/calcium exchanger 3 isoform X1 [K05849]
* 113246924: pepsin F-like [K06002; EC 3.4.23.1]
* 113246975: pepsin A [K06002; EC 3.4.23.1]
* COL1A2 (113260108): collagen alpha-2(I) chain [K06236]
* COL1A1 (113265614): collagen alpha-1(I) chain [K06236]
* COL4A5 (113241173): collagen alpha-5(IV) chain [K06237]
* COL4A6 (113241234): collagen alpha-6(IV) chain [K06237]
* COL4A4 (113250384): collagen alpha-4(IV) chain [K06237]
* COL4A3 (113250386): collagen alpha-3(IV) chain isoform X1 [K06237]
* COL4A2 (113251538): LOW QUALITY PROTEIN: collagen alpha-2(IV) chain [K06237]
* COL4A1 (113251539): collagen alpha-1(IV) chain [K06237]
* COL6A3 (113250298): collagen alpha-3(VI) chain isoform X1 [K06238]
* 113253922: collagen alpha-4(VI) chain-like [K06238]
* COL6A5 (113253923): collagen alpha-5(VI) chain [K06238]
* COL6A6 (113253925): collagen alpha-6(VI) chain isoform X1 [K06238]
* COL6A2 (113260915): LOW QUALITY PROTEIN: collagen alpha-2(VI) chain [K06238]
* COL6A1 (113263194): LOW QUALITY PROTEIN: collagen alpha-1(VI) chain [K06238]
* SLC3A2 (113246945): 4F2 cell-surface antigen heavy chain [K06519]
* COL18A1 (113268246): collagen alpha-1(XVIII) chain isoform X1 [K06823]
* COL17A1 (113251900): collagen type XVII alpha [K07603]
* COL9A3 (113258151): collagen alpha-3(IX) chain [K08131]
* COL9A1 (113261138): collagen alpha-1(IX) chain [K08131]
* COL9A2 (113268232): collagen alpha-2(IX) chain [K08131]
* COL12A1 (113261111): collagen type XII alpha [K08132]
* COL14A1 (113252771): collagen type XIV alpha [K08133]
* COL15A1 (113260407): collagen type XV alpha [K08135]
* SLC16A10 (113264727): monocarboxylate transporter 10 isoform X1 [K08187]
* MEP1B (113253198): meprin A subunit beta [K08606; EC 3.4.24.63]
* CPA1 (113264226): carboxypeptidase A1 [K08779; EC 3.4.17.1]
* CPA3 (113254040): mast cell carboxypeptidase A isoform X1 [K08780; EC 3.4.17.1]
* CTRL (113252393): chymotrypsin-like protease CTRL-1 [K09632; EC 3.4.21.-]
* ACE2 (113240702): angiotensin-converting enzyme 2 isoform X2 [K09708; EC 3.4.17.23]
* SLC9A3 (113260774): sodium/hydrogen exchanger 3 isoform X2 [K12040]
* SLC7A8 (113246015): large neutral amino acids transporter small subunit 2 isoform X1 [K13781]
* SLC7A7 (113246073): Y+L amino acid transporter 1 isoform X2 [K13867]
* SLC7A9 (113244724): B(0,+)-type amino acid transporter 1 [K13868]
* 113268557: b(0,+)-type amino acid transporter 1-like [K13868]
* SLC15A1 (113251488): solute carrier family 15 member 1 isoform X2 [K14206]
* SLC38A2 (113257701): sodium-coupled neutral amino acid symporter 2 isoform X1 [K14207]
* XPNPEP2 (113270944): xaa-Pro aminopeptidase 2 [K14208; EC 3.4.11.9]
* SLC36A4 (113259838): proton-coupled amino acid transporter 4 [K14209]
* SLC36A3 (113263974): proton-coupled amino acid transporter 3 isoform X1 [K14209]
* SLC36A2 (113263976): proton-coupled amino acid transporter 2 [K14209]
* SLC36A1 (113263977): proton-coupled amino acid transporter 1 isoform X1 [K14209]
* SLC3A1 (113246247): neutral and basic amino acid transport protein rBAT [K14210]
* ELN (113267783): elastin [K14211]
* COL13A1 (113259132): collagen type XIII alpha [K16617]
* COL7A1 (113256841): collagen type VII alpha [K16628]
* COL21A1 (113261163): collagen type XXI alpha [K16629]
* COL22A1 (113252692): collagen type XXII alpha [K16630]
* COL10A1 (113247891): collagen type X alpha [K19479]
* COL2A1 (113257484): collagen alpha-1(II) chain [K19719]
* COL3A1 (113250676): collagen type III alpha [K19720]
* COL5A3 (113242683): collagen type V/XI/XXIV/XXVII, alpha [K19721]
* COL11A2 (113243790): collagen type V/XI/XXIV/XXVII, alpha [K19721]
* COL5A2 (113250674): collagen type V/XI/XXIV/XXVII, alpha [K19721]
* COL24A1 (113254318): collagen type V/XI/XXIV/XXVII, alpha [K19721]
* COL11A1 (113254333): collagen type V/XI/XXIV/XXVII, alpha [K19721]
* COL5A1 (113266284): collagen type V/XI/XXIV/XXVII, alpha [K19721]
* COL27A1 (113266326): collagen type V/XI/XXIV/XXVII, alpha [K19721]
* COL8A1 (113250455): collagen type VIII alpha [K23455]
* COL8A2 (113268292): collagen type VIII alpha [K23455]
* COL28A1 (113260490): collagen alpha-1(XXVIII) chain [K23619]
* COL16A1 (113268376): collagen type XVI alpha [K24339]
* COL19A1 (113261346): collagen type XIX alpha [K24340]
* COL23A1 (113261949): collagen type XXIII alpha [K24355]
* COL25A1 (113255552): collagen type XXV alpha [K24356]
* COL20A1 (113258153): collagen type XX alpha [K24357]
* COL26A1 (113267518): collagen type XXVI alpha (EMI domain-containing protein 2) [K24358]
